UMP biosynthesis via de novo pathway in Geodermatophilus normandii

Class: Pyrimidine metabolism. Proteins placed by automatic annotation (unreviewed entries).

Sub-pathway: (S)-dihydroorotate from bicarbonate
Step 1 of 3: carbamoyl-phosphate synthase (glutamine-hydrolyzing) (EC 6.3.5.5); glutaminase (EC 3.5.1.2). Genes: carA (JD79_03746, A0A317QMF4)
  hydrogencarbonate + L-glutamine + 2 ATP + H2O = carbamoyl phosphate + L-glutamate + 2 ADP + phosphate + 2 H(+) [RHEA:18633]
  L-glutamine + H2O = L-glutamate + NH4(+) [RHEA:15889]
Step 1 of 3: carbamoyl-phosphate synthase (glutamine-hydrolyzing) (EC 6.3.5.5); carbamoyl-phosphate synthase (ammonia) (EC 6.3.4.16). Genes: carB (JD79_03745, A0A317QP78)
  hydrogencarbonate + L-glutamine + 2 ATP + H2O = carbamoyl phosphate + L-glutamate + 2 ADP + phosphate + 2 H(+) [RHEA:18633]
  hydrogencarbonate + NH4(+) + 2 ATP = carbamoyl phosphate + 2 ADP + phosphate + 2 H(+) [RHEA:18029]
Step 2 of 3: aspartate carbamoyltransferase (EC 2.1.3.2). Genes: pyrB (JD79_03748, A0A317QNN2)
  carbamoyl phosphate + L-aspartate = N-carbamoyl-L-aspartate + phosphate + H(+) [RHEA:20013]
Step 3 of 3: dihydroorotase (EC 3.5.2.3). Genes: pyrC (JD79_03747, A0A317QNN5)
  (S)-dihydroorotate + H2O = N-carbamoyl-L-aspartate + H(+) [RHEA:24296]

Sub-pathway: UMP from orotate
Step 1 of 2: orotate phosphoribosyltransferase (EC 2.4.2.10). Genes: pyrE (JD79_01667, A0A317QHL9)
  orotidine 5'-phosphate + diphosphate = orotate + 5-phospho-alpha-D-ribose 1-diphosphate [RHEA:10380]
Step 2 of 2: orotidine-5'-phosphate decarboxylase (EC 4.1.1.23). Genes: pyrF (JD79_03743, A0A317QND1)
  orotidine 5'-phosphate + H(+) = UMP + CO2 [RHEA:11596]
